A KEGG organism pathway
Organism: Methanosarcina vacuolata (Prokaryotes > Archaea > Methanobacteriota > Methanosarcina)
The steps and any description are KEGG's general ones. This genome's genes are matched to them by orthology.

[Reaction sequence 1]
(1) CO2 => Formylmethanofuran. Formylmethanofuran + 2 Oxidized ferredoxin + H2O <=> Methanofuran + 2 Reduced ferredoxin + CO2 + 2 H+ (R03015, EC 1.2.7.12). Catalysed by formylmethanofuran dehydrogenase subunit A: MSVAZ_2687, MSVAZ_0451, MSVAZ_3308; formylmethanofuran dehydrogenase subunit B: MSVAZ_2690, MSVAZ_2713, MSVAZ_0450, MSVAZ_3311, MSVAZ_1964; formylmethanofuran dehydrogenase subunit C: MSVAZ_2688, MSVAZ_0452, MSVAZ_3309; formylmethanofuran dehydrogenase subunit D: MSVAZ_2689, MSVAZ_0449, MSVAZ_3310, MSVAZ_1965; 4Fe-4S ferredoxin: MSVAZ_1749, MSVAZ_2686, MSVAZ_3307; 4Fe-4S ferredoxin: MSVAZ_1963; formylmethanofuran dehydrogenase subunit E: MSVAZ_2685, MSVAZ_3306, MSVAZ_3088.
(2) Formylmethanofuran => 5-Formyl-5,6,7,8-tetrahydromethanopterin. Formylmethanofuran + 5,6,7,8-Tetrahydromethanopterin <=> Methanofuran + 5-Formyl-5,6,7,8-tetrahydromethanopterin (R03390, EC 2.3.1.101). Catalysed by formylmethanofuran--tetrahydromethanopterin N-formyltransferase: MSVAZ_3505.
(3) 5-Formyl-5,6,7,8-tetrahydromethanopterin <=> 5,10-Methenyltetrahydromethanopterin. 5,10-Methenyltetrahydromethanopterin + H2O <=> 5-Formyl-5,6,7,8-tetrahydromethanopterin + H+ (R03464, EC 3.5.4.27). Catalysed by methenyltetrahydromethanopterin cyclohydrolase: MSVAZ_1281.
(4) 5,10-Methenyltetrahydromethanopterin => 5,10-Methylenetetrahydromethanopterin. 5,10-Methylenetetrahydromethanopterin + Coenzyme F420 + H+ <=> 5,10-Methenyltetrahydromethanopterin + Reduced coenzyme F420 (R04456, EC 1.5.98.1). Catalysed by methylenetetrahydromethanopterin dehydrogenase: MSVAZ_0176.
(5) 5,10-Methylenetetrahydromethanopterin => 5-Methyl-5,6,7,8-tetrahydromethanopterin. 5,10-Methylenetetrahydromethanopterin + Reduced coenzyme F420 <=> 5-Methyl-5,6,7,8-tetrahydromethanopterin + Coenzyme F420 (R04464, EC 1.5.98.2). Catalysed by 5,10-methylenetetrahydromethanopterin reductase: MSVAZ_0679.
(6) 5-Methyl-5,6,7,8-tetrahydromethanopterin + Coenzyme M <=> 2-(Methylthio)ethanesulfonate. 5-Methyl-5,6,7,8-tetrahydromethanopterin + Coenzyme M + 2 Sodium cation(side 1) <=> 5,6,7,8-Tetrahydromethanopterin + 2-(Methylthio)ethanesulfonate + 2 Sodium cation(side 2) (R04347, EC 7.2.1.4). Catalysed by tetrahydromethanopterin S-methyltransferase subunit A: MSVAZ_0289, MSVAZ_3003, MSVAZ_0726, MSVAZ_0402; tetrahydromethanopterin S-methyltransferase subunit B: MSVAZ_0288; tetrahydromethanopterin S-methyltransferase subunit C: MSVAZ_0287; tetrahydromethanopterin S-methyltransferase subunit D: MSVAZ_0286; tetrahydromethanopterin S-methyltransferase subunit E: MSVAZ_0285; tetrahydromethanopterin S-methyltransferase subunit F: MSVAZ_0290; tetrahydromethanopterin S-methyltransferase subunit G: MSVAZ_0291; tetrahydromethanopterin S-methyltransferase subunit H: MSVAZ_0292, MSVAZ_0727.
(7) 2-(Methylthio)ethanesulfonate + Coenzyme B => Methane + Coenzyme M 7-mercaptoheptanoylthreonine-phosphate heterodisulfide. Coenzyme B + 2-(Methylthio)ethanesulfonate <=> Coenzyme M 7-mercaptoheptanoylthreonine-phosphate heterodisulfide + Methane (R04541, EC 2.8.4.1). Catalysed by methyl-coenzyme M reductase alpha subunit: MSVAZ_3413; methyl-coenzyme M reductase beta subunit: MSVAZ_3417; methyl-coenzyme M reductase gamma subunit: MSVAZ_3414.
(8) Coenzyme M 7-mercaptoheptanoylthreonine-phosphate heterodisulfide => Coenzyme B + Coenzyme M. Coenzyme B + Coenzyme M + 2 Oxidized ferredoxin <=> Coenzyme M 7-mercaptoheptanoylthreonine-phosphate heterodisulfide + 2 Reduced ferredoxin + 2 H+ (R11931, EC 1.8.7.3). Catalysed by heterodisulfide reductase subunit A2: MSVAZ_1748; heterodisulfide reductase subunit B2: MSVAZ_3214; heterodisulfide reductase subunit C2: MSVAZ_3215; heterodisulfide reductase subunit A1: MSVAZ_2790; heterodisulfide reductase subunit B1: MSVAZ_2788; heterodisulfide reductase subunit C1: MSVAZ_2789. Alternatively: Coenzyme M 7-mercaptoheptanoylthreonine-phosphate heterodisulfide + Dihydromethanophenazine <=> Coenzyme B + Coenzyme M + Methanophenazine (R04540, EC 1.8.98.1). Catalysed by heterodisulfide reductase subunit D: MSVAZ_2771; heterodisulfide reductase subunit E: MSVAZ_2770. Alternatively: Coenzyme B + Coenzyme M + 2 Coenzyme F420 + 2 Reduced ferredoxin + 2 H+ <=> Coenzyme M 7-mercaptoheptanoylthreonine-phosphate heterodisulfide + 2 Reduced coenzyme F420 + 2 Oxidized ferredoxin (R11928, EC 1.8.98.4). Catalysed by heterodisulfide reductase subunit A2: MSVAZ_1748; heterodisulfide reductase subunit B2: MSVAZ_3214; heterodisulfide reductase subunit C2: MSVAZ_3215. Alternatively: Coenzyme B + Coenzyme M + 2 Reduced ferredoxin + 2 H+ <=> Coenzyme M 7-mercaptoheptanoylthreonine-phosphate heterodisulfide + 2 Oxidized ferredoxin + 2 Hydrogen (R11943, EC 1.8.98.5). Catalysed by heterodisulfide reductase subunit A2: MSVAZ_1748; heterodisulfide reductase subunit B2: MSVAZ_3214; heterodisulfide reductase subunit C2: MSVAZ_3215. Alternatively: Coenzyme B + Coenzyme M + 2 Reduced ferredoxin + 2 CO2 + 2 H+ <=> Coenzyme M 7-mercaptoheptanoylthreonine-phosphate heterodisulfide + 2 Oxidized ferredoxin + 2 Formate (R11944, EC 1.8.98.6). Catalysed by heterodisulfide reductase subunit A2: MSVAZ_1748; heterodisulfide reductase subunit B2: MSVAZ_3214; heterodisulfide reductase subunit C2: MSVAZ_3215.

[Reaction sequence 2]
(1) Acetate <=> Acetyl phosphate. ATP + Acetate <=> ADP + Acetyl phosphate (R00315, EC 2.7.2.1). Catalysed by acetate kinase: MSVAZ_2627.
(2) Acetyl phosphate <=> Acetyl-CoA. Acetyl-CoA + Orthophosphate <=> CoA + Acetyl phosphate (R00230, EC 2.3.1.8). Catalysed by phosphate acetyltransferase: MSVAZ_2626.
Alternative to steps 1-2: Acetate <=> Acetyl-CoA. ATP + Acetate + CoA <=> AMP + Diphosphate + Acetyl-CoA (R00235, EC 6.2.1.1). Catalysed by acetyl-CoA synthetase: MSVAZ_1285.
(3) Acetyl-CoA => 5-Methyl-5,6,7,8-tetrahydromethanopterin. Acetyl-CoA + 5,6,7,8-Tetrahydromethanopterin <=> CoA + 5-Methyl-5,6,7,8-tetrahydromethanopterin + CO (R09096). Catalysed by acetyl-CoA decarbonylase/synthase, CODH/ACS complex subunit beta: MSVAZ_3015, MSVAZ_0993; acetyl-CoA decarbonylase/synthase, CODH/ACS complex subunit delta: MSVAZ_0991, MSVAZ_3013; acetyl-CoA decarbonylase/synthase, CODH/ACS complex subunit gamma: MSVAZ_0990, MSVAZ_3012.
(4) 5-Methyl-5,6,7,8-tetrahydromethanopterin + Coenzyme M <=> 2-(Methylthio)ethanesulfonate. Reaction R04347 (MSVAZ_0289, MSVAZ_3003, MSVAZ_0726, MSVAZ_0402, MSVAZ_0288, MSVAZ_0287, MSVAZ_0286, MSVAZ_0285, MSVAZ_0290, MSVAZ_0291, MSVAZ_0292, MSVAZ_0727), as in step 6 of reaction sequence 1.
(5) 2-(Methylthio)ethanesulfonate + Coenzyme B => Methane + Coenzyme M 7-mercaptoheptanoylthreonine-phosphate heterodisulfide. Reaction R04541 (MSVAZ_3413, MSVAZ_3417, MSVAZ_3414), as in step 7 of reaction sequence 1.
(6) Coenzyme M 7-mercaptoheptanoylthreonine-phosphate heterodisulfide => Coenzyme B + Coenzyme M. Reaction R11931 (MSVAZ_1748, MSVAZ_3214, MSVAZ_3215, MSVAZ_2790, MSVAZ_2788, MSVAZ_2789), as in step 8 of reaction sequence 1. Alternatively: Reaction R04540 (MSVAZ_2771, MSVAZ_2770), as in step 8 of reaction sequence 1. Alternatively: Reaction R11928 (MSVAZ_1748, MSVAZ_3214, MSVAZ_3215), as in step 8 of reaction sequence 1. Alternatively: Reaction R11943 (MSVAZ_1748, MSVAZ_3214, MSVAZ_3215), as in step 8 of reaction sequence 1. Alternatively: Reaction R11944 (MSVAZ_1748, MSVAZ_3214, MSVAZ_3215), as in step 8 of reaction sequence 1.

[Reaction sequence 3]
(1) Methylamine => 2-(Methylthio)ethanesulfonate. Methylamine + Coenzyme M <=> Ammonia + 2-(Methylthio)ethanesulfonate (R09998, EC 2.1.1.247, 2.1.1.248). Catalysed by [methyl-Co(III) methylamine-specific corrinoid protein]:coenzyme M methyltransferase: MSVAZ_3363; methylamine---corrinoid protein Co-methyltransferase: MSVAZ_1890, MSVAZ_3365; monomethylamine corrinoid protein: MSVAZ_1889, MSVAZ_3364.
(2) New starting compound: Dimethylamine => 2-(Methylthio)ethanesulfonate. Dimethylamine + Coenzyme M <=> 2-(Methylthio)ethanesulfonate + Methylamine (R09999, EC 2.1.1.247, 2.1.1.249). Catalysed by [methyl-Co(III) methylamine-specific corrinoid protein]:coenzyme M methyltransferase: MSVAZ_3363; dimethylamine---corrinoid protein Co-methyltransferase: MSVAZ_0482, MSVAZ_1897, MSVAZ_1227; dimethylamine corrinoid protein: MSVAZ_1228, MSVAZ_0477, MSVAZ_1898.
(3) New starting compound: Trimethylamine => 2-(Methylthio)ethanesulfonate. Trimethylamine + Coenzyme M <=> 2-(Methylthio)ethanesulfonate + Dimethylamine (R09124, EC 2.1.1.247, 2.1.1.250). Catalysed by [methyl-Co(III) methylamine-specific corrinoid protein]:coenzyme M methyltransferase: MSVAZ_3363; trimethylamine---corrinoid protein Co-methyltransferase: MSVAZ_0478; trimethylamine corrinoid protein: MSVAZ_0479.
(4) 2-(Methylthio)ethanesulfonate + Coenzyme B => Methane + Coenzyme M 7-mercaptoheptanoylthreonine-phosphate heterodisulfide. Reaction R04541 (MSVAZ_3413, MSVAZ_3417, MSVAZ_3414), as in step 7 of reaction sequence 1.
(5) Coenzyme M 7-mercaptoheptanoylthreonine-phosphate heterodisulfide => Coenzyme B. Reaction R11931 (MSVAZ_1748, MSVAZ_3214, MSVAZ_3215, MSVAZ_2790, MSVAZ_2788, MSVAZ_2789), as in step 8 of reaction sequence 1. Alternatively: Reaction R04540 (MSVAZ_2771, MSVAZ_2770), as in step 8 of reaction sequence 1. Alternatively: Reaction R11928 (MSVAZ_1748, MSVAZ_3214, MSVAZ_3215), as in step 8 of reaction sequence 1. Alternatively: Reaction R11943 (MSVAZ_1748, MSVAZ_3214, MSVAZ_3215), as in step 8 of reaction sequence 1. Alternatively: Reaction R11944 (MSVAZ_1748, MSVAZ_3214, MSVAZ_3215), as in step 8 of reaction sequence 1.

[Reaction sequence 4]
(1) 2-Oxoglutarate + Acetyl-CoA => (R)-2-Hydroxybutane-1,2,4-tricarboxylate. Acetyl-CoA + H2O + 2-Oxoglutarate <=> (R)-2-Hydroxybutane-1,2,4-tricarboxylate + CoA (R00271, EC 2.3.3.14). Catalysed by methanogen homocitrate synthase: MSVAZ_2030.
(2) (R)-2-Hydroxybutane-1,2,4-tricarboxylate => (Z)-But-1-ene-1,2,4-tricarboxylate. (R)-2-Hydroxybutane-1,2,4-tricarboxylate <=> (Z)-But-1-ene-1,2,4-tricarboxylate + H2O (R03444, EC 4.2.1.114). Catalysed by methanogen homoaconitase large subunit: MSVAZ_1170; methanogen homoaconitase small subunit: MSVAZ_2221, MSVAZ_0690.
(3) (Z)-But-1-ene-1,2,4-tricarboxylate => Homoisocitrate. Homoisocitrate <=> (Z)-But-1-ene-1,2,4-tricarboxylate + H2O (R04371, EC 4.2.1.114). Catalysed by methanogen homoaconitase large subunit: MSVAZ_1170; methanogen homoaconitase small subunit: MSVAZ_2221, MSVAZ_0690.
Alternative to steps 2-3: (R)-2-Hydroxybutane-1,2,4-tricarboxylate <=> Homoisocitrate (R09720, EC 4.2.1.114). Catalysed by methanogen homoaconitase large subunit: MSVAZ_1170; methanogen homoaconitase small subunit: MSVAZ_2221, MSVAZ_0690.
(4) Homoisocitrate => 2-Oxoadipate. Homoisocitrate + NAD+ <=> 2-Oxoadipate + CO2 + NADH + H+ (R01934, EC 1.1.1.87). Catalysed by methanogen homoisocitrate dehydrogenase: MSVAZ_0686.
(5) 2-Oxoadipate + Acetyl-CoA => (R)-(Homo)2-citrate. 2-Oxoadipate + Acetyl-CoA + H2O <=> (R)-(Homo)2-citrate + CoA (R08331, EC 2.3.3.-). Catalysed by methanogen homocitrate synthase: MSVAZ_2030.
(6) (R)-(Homo)2-citrate => cis-(Homo)2-aconitate. (R)-(Homo)2-citrate <=> cis-(Homo)2-aconitate + H2O (R10392, EC 4.2.1.114). Catalysed by methanogen homoaconitase large subunit: MSVAZ_1170; methanogen homoaconitase small subunit: MSVAZ_2221, MSVAZ_0690.
(7) cis-(Homo)2-aconitate => (-)-threo-Iso(homo)2-citrate. cis-(Homo)2-aconitate + H2O <=> (-)-threo-Iso(homo)2-citrate (R10393, EC 4.2.1.114). Catalysed by methanogen homoaconitase large subunit: MSVAZ_1170; methanogen homoaconitase small subunit: MSVAZ_2221, MSVAZ_0690.
Alternative to steps 6-7: (R)-(Homo)2-citrate <=> (-)-threo-Iso(homo)2-citrate (R10391, EC 4.2.1.114). Catalysed by methanogen homoaconitase large subunit: MSVAZ_1170; methanogen homoaconitase small subunit: MSVAZ_2221, MSVAZ_0690.
(8) (-)-threo-Iso(homo)2-citrate => 2-Oxopimelate. (-)-threo-Iso(homo)2-citrate + NAD+ <=> 2-Oxopimelate + CO2 + NADH + H+ (R08214, EC 1.1.1.-). Catalysed by methanogen homoisocitrate dehydrogenase: MSVAZ_0686.
(9) 2-Oxopimelate + Acetyl-CoA => (R)-(Homo)3-citrate. 2-Oxopimelate + Acetyl-CoA + H2O <=> (R)-(Homo)3-citrate + CoA (R08332, EC 2.3.3.-). Catalysed by methanogen homocitrate synthase: MSVAZ_2030.
(10) (R)-(Homo)3-citrate => cis-(Homo)3-aconitate. (R)-(Homo)3-citrate <=> cis-(Homo)3-aconitate + H2O (R10395, EC 4.2.1.114). Catalysed by methanogen homoaconitase large subunit: MSVAZ_1170; methanogen homoaconitase small subunit: MSVAZ_2221, MSVAZ_0690.
(11) cis-(Homo)3-aconitate => (-)-threo-Iso(homo)3-citrate. cis-(Homo)3-aconitate + H2O <=> (-)-threo-Iso(homo)3-citrate (R10396, EC 4.2.1.114). Catalysed by methanogen homoaconitase large subunit: MSVAZ_1170; methanogen homoaconitase small subunit: MSVAZ_2221, MSVAZ_0690.
Alternative to steps 10-11: (R)-(Homo)3-citrate <=> (-)-threo-Iso(homo)3-citrate (R10394, EC 4.2.1.114). Catalysed by methanogen homoaconitase large subunit: MSVAZ_1170; methanogen homoaconitase small subunit: MSVAZ_2221, MSVAZ_0690.
(12) (-)-threo-Iso(homo)3-citrate => 2-Oxosuberate. (-)-threo-Iso(homo)3-citrate + NAD+ <=> 2-Oxosuberate + CO2 + NADH + H+ (R08215, EC 1.1.1.-). Catalysed by methanogen homoisocitrate dehydrogenase: MSVAZ_0686.

[Reaction sequence 5]
(1) 5-Amino-6-(1-D-ribitylamino)uracil => 5-Amino-5-(4-hydroxybenzyl)-6-(D-ribitylimino)-5,6-dihydrouracil. 5-Amino-6-(1-D-ribitylamino)uracil + L-Tyrosine + S-Adenosyl-L-methionine <=> 5-Amino-5-(4-hydroxybenzyl)-6-(D-ribitylimino)-5,6-dihydrouracil + Iminoglycine + L-Methionine + 5'-Deoxyadenosine (R12161, EC 2.5.1.147). Catalysed by 5-amino-6-(D-ribitylamino)uracil---L-tyrosine 4-hydroxyphenyl transferase: MSVAZ_1511, MSVAZ_1512.
(2) 5-Amino-5-(4-hydroxybenzyl)-6-(D-ribitylimino)-5,6-dihydrouracil => 7,8-Didemethyl-8-hydroxy-5-deazariboflavin. 5-Amino-5-(4-hydroxybenzyl)-6-(D-ribitylimino)-5,6-dihydrouracil + S-Adenosyl-L-methionine <=> 7,8-Didemethyl-8-hydroxy-5-deazariboflavin + Ammonia + L-Methionine + 5'-Deoxyadenosine (R12162, EC 4.3.1.32). Catalysed by 7,8-didemethyl-8-hydroxy-5-deazariboflavin synthase: MSVAZ_1513.
(3) New starting compound: (2S)-2-Phospholactate => (2S)-Lactyl-2-diphospho-5'-guanosine. (2S)-2-Phospholactate + GTP <=> (2S)-Lactyl-2-diphospho-5'-guanosine + Diphosphate (R09397, EC 2.7.7.68). Catalysed by 2-phospho-L-lactate/phosphoenolpyruvate guanylyltransferase: MSVAZ_1510.
(4) (2S)-Lactyl-2-diphospho-5'-guanosine + 7,8-Didemethyl-8-hydroxy-5-deazariboflavin => Coenzyme F420-0. 7,8-Didemethyl-8-hydroxy-5-deazariboflavin + (2S)-Lactyl-2-diphospho-5'-guanosine <=> Coenzyme F420-0 + GMP (R09398, EC 2.7.8.28). Catalysed by LPPG:FO 2-phospho-L-lactate transferase: MSVAZ_2561.
(5) Coenzyme F420-0 => Coenzyme F420-1. Coenzyme F420-0 + GTP + L-Glutamate <=> Coenzyme F420-1 + GDP + Orthophosphate (R09399, EC 6.3.2.31). Catalysed by coenzyme F420-0:L-glutamate ligase / coenzyme F420-1:gamma-L-glutamate ligase: MSVAZ_3374.
(6) Coenzyme F420-1 => Coenzyme F420. Coenzyme F420-1 + GTP + L-Glutamate <=> Coenzyme F420 + GDP + Orthophosphate (R09400, EC 6.3.2.34). Catalysed by coenzyme F420-0:L-glutamate ligase / coenzyme F420-1:gamma-L-glutamate ligase: MSVAZ_3374.

[Reaction sequence 6]
(1) D-Glyceraldehyde 3-phosphate => (5-Formylfuran-3-yl)methyl phosphate. (5-Formylfuran-3-yl)methyl phosphate + Orthophosphate + 2 H2O <=> 2 D-Glyceraldehyde 3-phosphate (R10935, EC 4.2.3.153). Catalysed by (5-formylfuran-3-yl)methyl phosphate synthase: MSVAZ_0170.
(2) (5-Formylfuran-3-yl)methyl phosphate => [5-(Aminomethyl)furan-3-yl]methyl phosphate. (5-Formylfuran-3-yl)methyl phosphate + L-Alanine <=> [5-(Aminomethyl)furan-3-yl]methyl phosphate + Pyruvate (R11038, EC 2.6.1.108). Catalysed by (5-formylfuran-3-yl)methyl phosphate transaminase: MSVAZ_2704.
(3) [5-(Aminomethyl)furan-3-yl]methyl phosphate => [5-(Aminomethyl)furan-3-yl]methyl diphosphate. [5-(Aminomethyl)furan-3-yl]methyl phosphate + ATP <=> [5-(Aminomethyl)furan-3-yl]methyl diphosphate + ADP (R11039, EC 2.7.4.31). Catalysed by 5-(aminomethyl)-3-furanmethanol phosphate kinase: MSVAZ_1449.
(4) New starting compound: L-Tyrosine => Tyramine. L-Tyrosine <=> Tyramine + CO2 (R00736, EC 4.1.1.25). Catalysed by tyrosine decarboxylase / aspartate 1-decarboxylase: MSVAZ_3508.
(5) Tyramine => gamma-Glutamyltyramine. ATP + Tyramine + L-Glutamate <=> ADP + Orthophosphate + gamma-Glutamyltyramine (R10902, EC 6.3.4.24). Catalysed by tyramine---L-glutamate ligase: MSVAZ_1446.
(6) [5-(Aminomethyl)furan-3-yl]methyl diphosphate + gamma-Glutamyltyramine => (4-{4-[2-(gamma-L-Glutamylamino)ethyl]phenoxymethyl}furan-2-yl)methanamine. [5-(Aminomethyl)furan-3-yl]methyl diphosphate + gamma-Glutamyltyramine <=> (4-{4-[2-(gamma-L-Glutamylamino)ethyl]phenoxymethyl}furan-2-yl)methanamine + Diphosphate (R11040, EC 2.5.1.131). Catalysed by (4-(4-[2-(gamma-L-glutamylamino)ethyl]phenoxymethyl)furan-2-yl)methanamine synthase: MSVAZ_1447.

[Reaction sequence 7]
(1) 3-Phospho-D-glycerate => 3-Phosphonooxypyruvate. 3-Phospho-D-glycerate + NAD+ <=> 3-Phosphonooxypyruvate + NADH + H+ (R01513, EC 1.1.1.95). Catalysed by D-3-phosphoglycerate dehydrogenase / 2-oxoglutarate reductase: MSVAZ_0539.
(2) 3-Phosphonooxypyruvate => O-Phospho-L-serine. O-Phospho-L-serine + 2-Oxoglutarate <=> 3-Phosphonooxypyruvate + L-Glutamate (R04173, EC 2.6.1.52). Catalysed by phosphoserine aminotransferase: MSVAZ_3313.
(3) O-Phospho-L-serine => L-Serine. O-Phospho-L-serine + H2O <=> L-Serine + Orthophosphate (R00582, EC 3.1.3.3). Catalysed by phosphoserine phosphatase: MSVAZ_0177.

[Reaction sequence 8]
(1) CO2 <=> CO. CO + H2O + 2 Oxidized ferredoxin <=> CO2 + 2 Reduced ferredoxin + 2 H+ (R07157, EC 1.2.7.4). Catalysed by anaerobic carbon-monoxide dehydrogenase, CODH/ACS complex subunit alpha: MSVAZ_0995, MSVAZ_3017; anaerobic carbon-monoxide dehydrogenase, CODH/ACS complex subunit epsilon: MSVAZ_0994, MSVAZ_3016; anaerobic carbon-monoxide dehydrogenase iron sulfur subunit: MSVAZ_2290; anaerobic carbon-monoxide dehydrogenase catalytic subunit: MSVAZ_2289, MSVAZ_2495.
(2) CO => Acetyl-CoA. Reaction R09096 (MSVAZ_3015, MSVAZ_0993, MSVAZ_0991, MSVAZ_3013, MSVAZ_0990, MSVAZ_3012), as in step 3 of reaction sequence 2. Alternatively: Acetyl-CoA + Tetrahydrosarcinapterin <=> CoA + 5-Methyl-H4SPT + CO (R10219). Catalysed by acetyl-CoA decarbonylase/synthase, CODH/ACS complex subunit beta: MSVAZ_3015, MSVAZ_0993; acetyl-CoA decarbonylase/synthase, CODH/ACS complex subunit delta: MSVAZ_0991, MSVAZ_3013; acetyl-CoA decarbonylase/synthase, CODH/ACS complex subunit gamma: MSVAZ_0990, MSVAZ_3012.

[Further reactions]
Glycine => L-Serine. 5,10-Methylenetetrahydrofolate + Glycine + H2O <=> Tetrahydrofolate + L-Serine (R00945, EC 2.1.2.1). Catalysed by glycine hydroxymethyltransferase: MSVAZ_1058.
2-Phospho-D-glycerate <=> Phosphoenolpyruvate. 2-Phospho-D-glycerate <=> Phosphoenolpyruvate + H2O (R00658, EC 4.2.1.11). Catalysed by enolase 1/2/3: MSVAZ_1457.
Phosphoenolpyruvate => Oxaloacetate. Orthophosphate + Oxaloacetate <=> H2O + Phosphoenolpyruvate + CO2 (R00345, EC 4.1.1.31). Catalysed by phosphoenolpyruvate carboxylase: MSVAZ_1439.
Oxaloacetate => (S)-Malate. (S)-Malate + NAD+ <=> Oxaloacetate + NADH + H+ (R00342, EC 1.1.1.37). Catalysed by malate dehydrogenase: MSVAZ_0435.
(2R)-3-Sulfolactate => 3-Sulfopyruvate. (2R)-3-Sulfolactate + NAD+ <=> 3-Sulfopyruvate + NADH + H+ (R07136, EC 1.1.1.37). Catalysed by malate dehydrogenase: MSVAZ_0435.
3-Sulfopyruvate => Sulfoacetaldehyde. 3-Sulfopyruvate <=> Sulfoacetaldehyde + CO2 (R05774, EC 4.1.1.79). Catalysed by sulfopyruvate decarboxylase: MSVAZ_2305.
Glycerone phosphate <=> D-Fructose 1,6-bisphosphate. D-Fructose 1,6-bisphosphate <=> Glycerone phosphate + D-Glyceraldehyde 3-phosphate (R01068, EC 4.1.2.13). Catalysed by fructose-bisphosphate aldolase / 6-deoxy-5-ketofructose 1-phosphate synthase: MSVAZ_0963; fructose-bisphosphate aldolase / 2-amino-3,7-dideoxy-D-threo-hept-6-ulosonate synthase: MSVAZ_3439, MSVAZ_0309.
D-Fructose 1,6-bisphosphate => D-Fructose 6-phosphate. D-Fructose 1,6-bisphosphate + H2O <=> D-Fructose 6-phosphate + Orthophosphate (R00762, EC 3.1.3.11). Catalysed by fructose-1,6-bisphosphatase II: MSVAZ_2608.
D-Ribulose 5-phosphate + Formaldehyde <=> D-arabino-Hex-3-ulose 6-phosphate (R05338, EC 4.1.2.43). Catalysed by bifunctional enzyme Fae/Hps: MSVAZ_0074; 3-hexulose-6-phosphate synthase / 6-phospho-3-hexuloisomerase: MSVAZ_0103.
D-arabino-Hex-3-ulose 6-phosphate <=> D-Fructose 6-phosphate (R05339, EC 5.3.1.27). Catalysed by 6-phospho-3-hexuloisomerase: MSVAZ_1860; 3-hexulose-6-phosphate synthase / 6-phospho-3-hexuloisomerase: MSVAZ_0103.
Methanol => 2-(Methylthio)ethanesulfonate. Methanol + Coenzyme M <=> 2-(Methylthio)ethanesulfonate + H2O (R09098, EC 2.1.1.246, 2.1.1.90). Catalysed by methanol---5-hydroxybenzimidazolylcobamide Co-methyltransferase: MSVAZ_0210, MSVAZ_0343, MSVAZ_1365; [methyl-Co(III) methanol/glycine betaine-specific corrinoid protein]:coenzyme M methyltransferase: MSVAZ_0373, MSVAZ_0217, MSVAZ_1364; methanol corrinoid protein: MSVAZ_0211, MSVAZ_0342, MSVAZ_1366.
L-Serine => 5,10-Methylenetetrahydromethanopterin. L-Serine + 5,6,7,8-Tetrahydromethanopterin <=> 5,10-Methylenetetrahydromethanopterin + Glycine + H2O (R09099, EC 2.1.2.1). Catalysed by glycine hydroxymethyltransferase: MSVAZ_1058.
2-Phospho-D-glycerate <=> 3-Phospho-D-glycerate (R01518, EC 5.4.2.11, 5.4.2.12). Catalysed by 2,3-bisphosphoglycerate-dependent phosphoglycerate mutase: MSVAZ_1769; 2,3-bisphosphoglycerate-independent phosphoglycerate mutase: MSVAZ_3287; 2,3-bisphosphoglycerate-independent phosphoglycerate mutase: MSVAZ_3378.
Phosphoenolpyruvate => Enolpyruvoyl-2-diphospho-5'-guanosine. Phosphoenolpyruvate + GTP <=> Enolpyruvoyl-2-diphospho-5'-guanosine + Diphosphate (R12646, EC 2.7.7.105). Catalysed by 2-phospho-L-lactate/phosphoenolpyruvate guanylyltransferase: MSVAZ_1510.
Enolpyruvoyl-2-diphospho-5'-guanosine + 7,8-Didemethyl-8-hydroxy-5-deazariboflavin => Dehydro coenzyme F420-0. Enolpyruvoyl-2-diphospho-5'-guanosine + 7,8-Didemethyl-8-hydroxy-5-deazariboflavin <=> GMP + Dehydro coenzyme F420-0 (R12648, EC 2.7.8.28). Catalysed by LPPG:FO 2-phospho-L-lactate transferase: MSVAZ_2561.
Formylmethanofuran => Formate. Formylmethanofuran + H2O <=> Formate + Methanofuran (R08060, EC 1.2.7.12). Catalysed by formylmethanofuran dehydrogenase subunit A: MSVAZ_2687, MSVAZ_0451, MSVAZ_3308; formylmethanofuran dehydrogenase subunit B: MSVAZ_2690, MSVAZ_2713, MSVAZ_0450, MSVAZ_3311, MSVAZ_1964; formylmethanofuran dehydrogenase subunit C: MSVAZ_2688, MSVAZ_0452, MSVAZ_3309; formylmethanofuran dehydrogenase subunit D: MSVAZ_2689, MSVAZ_0449, MSVAZ_3310, MSVAZ_1965; 4Fe-4S ferredoxin: MSVAZ_1749, MSVAZ_2686, MSVAZ_3307; 4Fe-4S ferredoxin: MSVAZ_1963; formylmethanofuran dehydrogenase subunit E: MSVAZ_2685, MSVAZ_3306, MSVAZ_3088.
Links Coenzyme M + 5-Methyl-H4SPT and 2-(Methylthio)ethanesulfonate + Tetrahydrosarcinapterin. 5-Methyl-H4SPT + Coenzyme M + 2 Sodium cation(side 1) <=> Tetrahydrosarcinapterin + 2-(Methylthio)ethanesulfonate + 2 Sodium cation(side 2) (R12291, EC 7.2.1.4). Catalysed by tetrahydromethanopterin S-methyltransferase subunit A: MSVAZ_0289, MSVAZ_3003, MSVAZ_0726, MSVAZ_0402; tetrahydromethanopterin S-methyltransferase subunit B: MSVAZ_0288; tetrahydromethanopterin S-methyltransferase subunit C: MSVAZ_0287; tetrahydromethanopterin S-methyltransferase subunit D: MSVAZ_0286; tetrahydromethanopterin S-methyltransferase subunit E: MSVAZ_0285; tetrahydromethanopterin S-methyltransferase subunit F: MSVAZ_0290; tetrahydromethanopterin S-methyltransferase subunit G: MSVAZ_0291; tetrahydromethanopterin S-methyltransferase subunit H: MSVAZ_0292, MSVAZ_0727.
Acetyl-CoA => Pyruvate. 2 Reduced ferredoxin + Acetyl-CoA + CO2 + 2 H+ <=> 2 Oxidized ferredoxin + Pyruvate + CoA (R01196, EC 1.2.7.1). Catalysed by pyruvate ferredoxin oxidoreductase alpha subunit: MSVAZ_0082; pyruvate ferredoxin oxidoreductase beta subunit: MSVAZ_0083, MSVAZ_2092; pyruvate ferredoxin oxidoreductase delta subunit: MSVAZ_0081; pyruvate ferredoxin oxidoreductase gamma subunit: MSVAZ_0080.
Pyruvate => Phosphoenolpyruvate. ATP + Pyruvate + H2O <=> AMP + Phosphoenolpyruvate + Orthophosphate (R00199, EC 2.7.9.2). Catalysed by pyruvate, water dikinase: MSVAZ_2362.
Coenzyme F420 => Reduced coenzyme F420. Coenzyme F420 + Hydrogen <=> Reduced coenzyme F420 (R03025, EC 1.12.98.1). Catalysed by coenzyme F420 hydrogenase subunit alpha: MSVAZ_1820, MSVAZ_3110; coenzyme F420 hydrogenase subunit beta: MSVAZ_3399, MSVAZ_3107, MSVAZ_3226; coenzyme F420 hydrogenase subunit delta: MSVAZ_3109; coenzyme F420 hydrogenase subunit gamma: MSVAZ_1818, MSVAZ_3108.
5,6,7,8-Tetrahydromethanopterin + Formaldehyde => 5,10-Methylenetetrahydromethanopterin. 5,6,7,8-Tetrahydromethanopterin + Formaldehyde <=> 5,10-Methylenetetrahydromethanopterin + H2O (R08058, EC 4.2.1.147). Catalysed by 5,6,7,8-tetrahydromethanopterin hydro-lyase: MSVAZ_2649; bifunctional enzyme Fae/Hps: MSVAZ_0074.
D-Fructose 6-phosphate => D-Fructose 1,6-bisphosphate. ADP + D-Fructose 6-phosphate <=> AMP + D-Fructose 1,6-bisphosphate (R05805, EC 2.7.1.146). Catalysed by ADP-dependent phosphofructokinase/glucokinase: MSVAZ_2547, MSVAZ_2548.

[Other genes on the map]
MSVAZ_3280: Methyl coenzyme M reductase system component A2 [K00400]
MSVAZ_3247: putative ABC transporter ATP-binding protein [K00400]
MSVAZ_3415: Methyl coenzyme M reductase operon protein C [K03421]
MSVAZ_3416: Methyl coenzyme M reductase operon protein D [K03422]

Name of this pathway: Methane metabolism - Methanosarcina vacuolata
KEGG pathway mvc00680
Class: Metabolism > Energy metabolism

[Modules complete in this genome]
Serine biosynthesis, glycerate-3P => serine (M00020)
Methanogenesis, methanol => methane (M00356)
Methanogenesis, acetate => methane (M00357)
F420 biosynthesis, archaea (M00378)
Acetyl-CoA pathway, CO2 => acetyl-CoA (M00422)
Methanogenesis, methylamine/dimethylamine/trimethylamine => methane (M00563)
2-Oxocarboxylic acid chain extension, 2-oxoglutarate => 2-oxoadipate => 2-oxopimelate => 2-oxosuberate (M00608)
Methanogenesis, CO2 => methane (M00567)
Methanofuran biosynthesis (M00935)
